Amino acid metabolism > amino acid racemization > PLP-independent amino acid racemase
Micromonas commoda, MapMan bin assignment (PLAZA 5.0)

Identifier: 4.3.2
Parent bin: Amino acid metabolism > amino acid racemization

Genes assigned to this bin (1):
- MCO16G512
